Glycolate biosynthesis in Sphingopyxis fribergensis

Class: Organic acid metabolism. Proteins placed by automatic annotation (unreviewed entries).

Sub-pathway: glycolate from 2-phosphoglycolate
Step 1 of 1: phosphoglycolate phosphatase (EC 3.1.3.18). Genes: SKP52_07620 (A0A0A7PEN8), SKP52_14040 (A0A0A7PKH8), SKP52_24075 (A0A0A7PU98)
  2-phosphoglycolate + H2O = glycolate + phosphate [RHEA:14369]
